Organism: Arabidopsis thaliana

Inferred computationally, by protein orthology, from the curated rice pathway; names of forms and residue numbers follow that pathway's proteins.

Steps, following the curated links (steps without a link are placed after those that make their inputs):

Step 1: 18:1-16:1-MGDG->18:2-16:1-MGDG
18:1-16:1-MGDG => 18:2-16:1-MGDG
Takes place in: cytosol
Catalyst: Omega-6-fatty acid desaturase, omega-6 fatty acid desaturase activity
Where:
  Omega-6-fatty acid desaturase = any of FAD2, FAD6
Next: step 2

Step 2: 18:2-16:1-MGDG->18:3-16:1-MGDG
18:2-16:1-MGDG => 18:3-16:1-MGDG
Takes place in: cytosol
Catalyst: Omega-3 fatty acid desaturase, omega-3 fatty acid desaturase activity (EC 1.14.99)
Where:
  Omega-3 fatty acid desaturase = any of Homologues of omega-3 fatty acid desaturase (LOC_OS07G49310.1), FAD3
  Homologues of omega-3 fatty acid desaturase (LOC_OS07G49310.1) = any of FAD7, FAD8
Next: step 3

Step 3: 18:3-16:1-MGDG->18:3-16:2-MGDG
18:3-16:1-MGDG => 18:3-16:2-MGDG
Takes place in: cytosol
Catalyst: Omega-6-fatty acid desaturase, omega-6 fatty acid desaturase activity
Next: step 8

Step 4: 18:2-16:1-MGDG->18:2-16:2-MGDG
18:2-16:1-MGDG => 18:2-16:2-MGDG
Takes place in: cytosol
Catalyst: Omega-6-fatty acid desaturase, omega-6 fatty acid desaturase activity
Next: step 9

Step 5: 18:1-16:1-MGDG->18:1-16:2-MGDG
18:1-16:1-MGDG => 18:1-16:2-MGDG
Takes place in: cytosol
Catalyst: Omega-6-fatty acid desaturase, omega-6 fatty acid desaturase activity
Next: step 10, step 6

Step 6: 18:1-16:2-MGDG->18:2-16:2-MGDG
18:1-16:2-MGDG => 18:2-16:2-MGDG
Takes place in: cytosol
Catalyst: Omega-6-fatty acid desaturase, omega-6 fatty acid desaturase activity
Next: step 9, step 7

Step 7: 18:2-16:2-MGDG->18:3-16:2-MGDG
18:2-16:2-MGDG => 18:3-16:2-MGDG
Takes place in: cytosol
Catalyst: Omega-3 fatty acid desaturase, omega-3 fatty acid desaturase activity (EC 1.14.99)
Next: step 8

Step 8: 18:3-16:2-MGDG->18:3-16:3-MGDG
18:3-16:2-MGDG => 18:3-16:3-MGDG
Takes place in: cytosol
Catalyst: Omega-3 fatty acid desaturase, omega-3 fatty acid desaturase activity (EC 1.14.99)

Step 9: 18:2-16:2-MGDG->18:2-16:3-MGDG
18:2-16:2-MGDG => 18:2-16:3-MGDG
Takes place in: cytosol
Catalyst: Omega-3 fatty acid desaturase, omega-3 fatty acid desaturase activity (EC 1.14.99)
Next: step 12

Step 10: 18:1-16:2-MGDG->18:1-16:3-MGDG
18:1-16:2-MGDG => 18:1-16:3-MGDG
Takes place in: cytosol
Catalyst: Omega-3 fatty acid desaturase, omega-3 fatty acid desaturase activity (EC 1.14.99)
Next: step 11

Step 11: 18:1-16:3-MGDG->18:2-16:3-MGDG
18:1-16:3-MGDG => 18:2-16:3-MGDG
Takes place in: cytosol
Catalyst: Omega-6-fatty acid desaturase, omega-6 fatty acid desaturase activity
Next: step 12

Step 12: 18:2-16:3-MGDG->18:3-16:3-MGDG
18:2-16:3-MGDG => 18:3-16:3-MGDG
Takes place in: cytosol
Catalyst: Omega-3 fatty acid desaturase, omega-3 fatty acid desaturase activity (EC 1.14.99)

Step 13: 18:1-16:0-MGDG->18:2-16:0-MGDG
18:1-16:0-MGDG => 18:2-16:0-MGDG
Takes place in: cytosol
Catalyst: Omega-6-fatty acid desaturase, omega-6 fatty acid desaturase activity
Next: step 14

Step 14: 18:2-16:0-MGDG->18:3-16:0-MGDG
18:2-16:0-MGDG => 18:3-16:0-MGDG
Takes place in: cytosol
Catalyst: Omega-3 fatty acid desaturase, omega-3 fatty acid desaturase activity (EC 1.14.99)

Step 15: 18:2-18:2-DGDG->18:3-18:2-DGDG
18:2-18:2-DGDG => 18:3-18:2-DGDG
Takes place in: cytosol
Catalyst: Omega-3 fatty acid desaturase, omega-3 fatty acid desaturase activity (EC 1.14.99)
Next: step 16

Step 16: 18:3-18:2-DGDG->18:3-18:3-DGDG
18:3-18:2-DGDG => 18:3-18:3-DGDG
Takes place in: cytosol
Catalyst: Omega-3 fatty acid desaturase, omega-3 fatty acid desaturase activity (EC 1.14.99)

Step 17: 18:2-18:2-DGDG->18:2-18:3-DGDG
18:2-18:2-DGDG => 18:2-18:3-DGDG
Takes place in: cytosol
Catalyst: Omega-3 fatty acid desaturase, omega-3 fatty acid desaturase activity (EC 1.14.99)
Next: step 18

Step 18: 18:2-18:3-DGDG->18:3-18:3-DGDG
18:2-18:3-DGDG => 18:3-18:3-DGDG
Takes place in: cytosol
Catalyst: Omega-3 fatty acid desaturase, omega-3 fatty acid desaturase activity (EC 1.14.99)

Step 19: 18:1-16:0-DGDG->18:2-16:0-DGDG
18:1-16:0-DGDG => 18:2-16:0-DGDG
Takes place in: cytosol
Catalyst: Omega-6-fatty acid desaturase, omega-6 fatty acid desaturase activity
Next: step 20

Step 20: 18:2-16:0-DGDG->18:3-16:0-DGDG
18:2-16:0-DGDG => 18:3-16:0-DGDG
Takes place in: cytosol
Catalyst: Omega-3 fatty acid desaturase, omega-3 fatty acid desaturase activity (EC 1.14.99)

Step 21: 18:2-18:2-MGDG->18:2-18:3-MGDG
18:2-18:2-MGDG => 18:2-18:3-MGDG
Takes place in: cytosol
Catalyst: Omega-3 fatty acid desaturase, omega-3 fatty acid desaturase activity (EC 1.14.99)
Next: step 22

Step 22: 18:2-18:3-MGDG->18:3-18:3-MGDG
18:2-18:3-MGDG => 18:3-18:3-MGDG
Takes place in: cytosol
Catalyst: Omega-3 fatty acid desaturase, omega-3 fatty acid desaturase activity (EC 1.14.99)

Step 23: 18:2-18:2-MGDG->18:3-18:2-MGDG
18:2-18:2-MGDG => 18:3-18:2-MGDG
Takes place in: cytosol
Catalyst: Omega-3 fatty acid desaturase, omega-3 fatty acid desaturase activity (EC 1.14.99)
Next: step 24

Step 24: 18:3-18:2-MGDG->18:3-18:3-MGDG
18:3-18:2-MGDG => 18:3-18:3-MGDG
Takes place in: cytosol
Catalyst: Omega-3 fatty acid desaturase, omega-3 fatty acid desaturase activity (EC 1.14.99)

Step 25: 16:0-18:2-DGDG->16:0-18:3-DGDG
16:0-18:2-DGDG => 16:0-18:3-DGDG
Takes place in: cytosol
Catalyst: Omega-3 fatty acid desaturase, omega-3 fatty acid desaturase activity (EC 1.14.99)

Members (5): FAD2, FAD3, FAD6, FAD7, FAD8

Name of the pathway: Glycolipid desaturation
Plant Reactome R-ATH-1119300

Part of: Fatty acid and lipid metabolism